# Protein biosynthesis > translation initiation > mRNA loading > PABP mRNA poly-A-tail binding factor

Organism: Ostreococcus lucimarinus
Source: MapMan bin assignment (Mercator4 X4, Ensembl Plants 39)

Genes assigned to this bin (1):
- OSTLU_50098 (hypothetical protein)

Identifier: 17.3.2.5
Parent bin: Protein biosynthesis > translation initiation > mRNA loading
